2792979.9 (emmamglass/bacterialvaginosis_interactions): Thiamine metabolism
Organism: Gardnerella swidsinskii
7 reactions and 5 genes.
The model file names no subsystems; reactions are grouped by the subsystem or pathway that their identifiers have in BiGG, VMH, KEGG or MetaCyc, so a group may be only a fragment of its pathway.
Gene identifiers with a prefix, such as gva:HMPREF0424_1286, appear to be sequence matches in KEGG and can belong to other species.

1. glycine oxidase, EC 1.4.3.19
   Glycine -> Iminoglycine + 2 H+  (cytosol)
   Genes: gva:HMPREF0424_1286

2. Hydroxyethylthiazole Kinase, EC 2.7.1.50
   4-Methyl-5--2-hydroxyethyl-thiazole + ATP <-> 4-Methyl-5--2-phosphoethyl-thiazole + ADP + H+  (cytosol)
   Genes: gva:HMPREF0424_1158

3. Hydroxymethylpyrimidine Kinase (Phosphorylating), EC 2.7.1.49
   Toxopyrimidine + ATP <-> ADP + H+ + 4-Amino-5-phosphomethyl-2-methylpyrimidine  (cytosol)
   Genes: gva:HMPREF0424_1159

4. Hydroxymethylpyrimidine Phosphokinase, EC 2.7.4.7
   4-Amino-5-phosphomethyl-2-methylpyrimidine + ATP <-> 4-Amino-2-methyl-5-diphosphomethylpyrimidine + ADP  (cytosol)
   Genes: gva:HMPREF0424_1159

5. Thiamine Pyrophosphokinase, EC 2.7.6.2
   Thiamin + ATP <-> AMP + TPP + H+  (cytosol)
   Genes: gva:HMPREF0424_0473

6. Thiamin Diphosphate Phosphohydrolase, EC 3.6.1.15
   H2O + TPP <-> Phosphate + H+ + Thiamine phosphate  (cytosol)
   Genes: psuu:Psuf_007680

7. Rxnqt-4191.D, EC 3.1.3.-, 3.1.3.100, 3.1.3.2
   Thiamine phosphate + H2O -> Phosphate + H+ + Thiamin  (cytosol)
   Genes: psuu:Psuf_007680